One subsystem of AGORA2 Clostridium botulinum A3 str Loch Maree, a genome-scale metabolic model of Clostridium botulinum A3 str Loch Maree, version 2.01: 52 reactions and 33 genes.

1. 5-Amino-4-imidazole carboxylate synthase
   5-Aminoimidazole + CO2 ⇌ 4-Amino-5-imidazolecarboxylic acid + H+  (cytosol)
   Genes: WP_012343074.1

2. alcophosphamide:NAD+ oxidoreductase
   Aldophosphamide + H+ + NADH ⇌ Alcophosphamide + NAD+  (cytosol)
   Genes: WP_012344197.1 or WP_012343158.1 or CLK_RS01925

3. 2-carboxybenzaldehyde dehydrogenase
   H2O + NAD+ + o-Formylbenzoic acid ⇌ 2 H+ + NADH + Phthalate  (cytosol)
   Genes: CLK_RS15775 or WP_012342578.1

4. 2-Hydroxy-6-oxo-6-(2-carboxyphenyl)-hexa-2,4-dienoate hydrolase
   2-Hydroxy-6-oxo-6-(2-carboxyphenyl)-hexa-2,4-dienoate + H2O ⇌ H+ + 2-Oxopent-4-enoate + Phthalate  (cytosol)
   Genes: CLK_RS05110

5. 2-Hydroxy-6-oxo-(2-aminophenyl)-hexa-2,4-dienoate benzoylhydrolase
   2-Hydroxy-6-oxo-(2-aminophenyl)-hexa-2,4-dienoate + H2O ⇌ anthranilate + H+ + 2-Oxopent-4-enoate  (cytosol)
   Genes: CLK_RS05110

6. 2-Hydroxy-6-oxo-octa-2,4-dienoate acylhydrolase
   2-Hydroxy-6-oxo-octa-2,4-dienoate + H2O ⇌ H+ + 2-Oxopent-4-enoate + Propionate  (cytosol)
   Genes: CLK_RS05110

7. cis-1,2-dihydronaphthalene-1,2-diol:NAD+ 1,2-oxidoreductase
   cis-1,2-Dihydroxy-1,2-dihydro-8-methylnaphthalene + NAD+ ⇌ 1,2-Dihydroxy-8-methylnaphthalene + H+ + NADH  (cytosol)
   Genes: WP_012342290.1

8. Cyclohexylamine:oxygen oxidoreductase (deaminating)
   Cyclohexylamine + H2O + O2 → Cyclohexanone + Hydrogen peroxide + Ammonium  (cytosol)
   Genes: CLK_RS07800 or WP_012344149.1

9. 3-Carboxy-2-hydroxymuconate semialdehyde decarboxylase
   2-Hydroxymuconate semialdehyde + CO2 ⇌ 3-Carboxy-2-hydroxymuconate semialdehyde + H+  (cytosol)
   Genes: WP_012343074.1

10. cyclic-imide amidohydrolase (decyclicizing)
   H2O + 2,5-Pyrroledione ⇌ H+ + Maleamate  (cytosol)
   Genes: WP_012342468.1

11. cis-1,2-dihydronaphthalene-1,2-diol:NAD+ 1,2-oxidoreductase
   cis-1,2-Dihydroxy-1,2-dihydro-7-hydroxymethylnaphthalene + NAD+ ⇌ 1,2-Dihydroxy-7-hydroxymethylnaphthalene + H+ + NADH  (cytosol)
   Genes: WP_012342290.1

12. cis-1,2-dihydronaphthalene-1,2-diol:NAD+ 1,2-oxidoreductase
   cis-1,2-Dihydronaphthalene-1,2-diol + NAD+ ⇌ Naphthalene-1,2-Diol + H+ + NADH  (cytosol)
   Genes: WP_012342290.1

13. Bis(4-chlorophenyl)methane carboxylase
   Bis(4-chlorophenyl)methane + CO2 ⇌ Bis(4-chlorophenyl)acetate + H+  (cytosol)
   Genes: WP_012343074.1

14. cis-3-Chloro-2-propene-1-ol:NAD+ oxidoreductase
   cis-3-Chloro-2-propene-1-ol + NAD+ ⇌ cis-3-Chloroallyl aldehyde + H+ + NADH  (cytosol)
   Genes: WP_012343158.1 or CLK_RS01925 or WP_012344197.1

15. Cyromazine hydrolase
   Cyclopropylmelamine + H2O + H+ ⇌ N-Cyclopropylammeline + Ammonium  (cytosol)
   Genes: CLK_RS00865

16. N-Cyclopropylammeline Hydrolase
   N-Cyclopropylammeline + H2O + H+ ⇌ N-Cyclopropylammelide + Ammonium  (cytosol)
   Genes: CLK_RS00865

17. N-Cyclopropylammelide Hydrolase
   N-Cyclopropylammelide + H2O + H+ ⇌ Cyanuric acid + Cyclopropylamine  (cytosol)
   Genes: CLK_RS00865

18. citalopram aldehyde:oxygen oxidoreductase
   Citalopram aldehyde + H2O + O2 → Citalopram propionic acid + Hydrogen peroxide + H+  (cytosol)
   Genes: WP_012343387.1 or WP_012343724.1

19. Dichloromethane chloride-lyase (chloride-hydrolysing)
   Dichloromethane + H2O ⇌ 2 Hydrochloric Acid + formaldehyde  (cytosol)
   Genes: WP_012343209.1 or CLK_RS01115

20. formaldehyde:NAD+ oxidoreductase (mycothiol-formylating)
   formaldehyde + Mycothiol + NAD+ ⇌ H+ + NADH + S-Formylmycothiol  (cytosol)
   Genes: WP_012342578.1 or CLK_RS15775

21. 5,6-dihydro-5-fluorouracil amidohydrolase
   5,6-Dihydro-5-fluorouracil + H2O ⇌ alpha-Fluoro-beta-ureidopropionic acid + H+  (cytosol)
   Genes: CLK_RS01520 or CLK_RS04275

22. 5-deoxy-5-fluorocytidine aminohydrolase
   5-Deoxy-5-fluorocytidine + H2O + H+ ⇌ 5-Deoxy-5-fluorouridine + Ammonium  (cytosol)
   Genes: CLK_RS06225

23. 5-fluorouridine monophosphate:diphosphate phospho-alpha-D-ribosyl-transferase
   5-Fluorouracil + H+ + 5-Phospho-alpha-D-ribose 1-diphosphate ⇌ 5-Fluorouridine monophosphate + Diphosphate  (cytosol)
   Genes: CLK_RS14395 or CLK_RS14555 or WP_012343279.1 or WP_050761223.1

24. 2-hydroxybiphenyl-2-sulfinate sulfohydrolase
   H2O + 2-(2-Hydroxyphenyl)benzenesulfinate ⇌ 2-Hydroxybiphenyl + H+ + Sulfite  (cytosol)
   Genes: WP_012343658.1

25. 2-Hydroxyisophthalate Decarboxylase
   H+ + 2-Hydroxy-1,3-benzenedicarboxylic acid ⇌ CO2 + Salicylic acid, o-Hydroxybenzoic acid  (cytosol)
   Genes: WP_012343074.1

26. Trichloroethanol:NAD+ Oxidoreductase, EC 1.1.1.1
   Chloral Hydrate + H+ + NADH → Trichloroethanol + H2O + NAD+  (cytosol)
   Genes: WP_012344197.1 or WP_012343158.1 or CLK_RS01925
   KEGG R07105

27. 4-Hydroxymethylsalicylaldehyde: NAD+ Oxidoreductase
   2-Hydroxy-4-hydroxymethyl-benzaldehyde + H2O + NAD+ ⇌ 4-Hydroxymethylsalicylate + 2 H+ + NADH  (cytosol)
   Genes: WP_012342578.1 or CLK_RS15775

28. 1-Hydroxy-2-naphthaldehyde: NAD+ Oxidoreductase
   1-Hydroxy-2-naphthaldehyde + H2O + NAD+ ⇌ 1-Hydroxy-2-naphthoate + 2 H+ + NADH  (cytosol)
   Genes: CLK_RS15775 or WP_012342578.1

29. 4-hydroxy-5-phenyltetrahydro-1,3-oxazin-2-one:NAD+ oxidoreductase
   4-Hydroxy-5-phenyltetrahydro-1,3-oxazin-2-one + NAD+ ⇌ 5-Phenyl-1,3-oxazinane-2,4-dione + H+ + NADH  (cytosol)
   Genes: WP_012344197.1 or WP_012343158.1 or CLK_RS01925

30. Isopenicillin N epimerase?è
   Isopenicillin N ⇌ Penicillin N  (cytosol)
   Genes: WP_003393245.1 or CLK_RS12330

31. 4-Isopropenyl-2-oxy-cyclohexanecarboxyl-CoA Hydrolase
   4-Isopropenyl-2-ketocyclohexane-1-carboxyl-CoA + H2O ⇌ 3-Isopropenylpimelyl-CoA + H+  (cytosol)
   Genes: CLK_RS05110

32. ATP:5-methyldeoxycytidine-5-phosphate phosphotransferase
   ATP + Deoxy-5-methylcytidylate ⇌ 5-Methyldeoxycytidine diphosphate + ADP  (cytosol)
   Genes: WP_012342688.1

33. 3-Methylsalicylaldehyde: NAD+ Oxidoreductase
   H2O + 2-Hydroxy-3-methylbenzaldehyde + NAD+ ⇌ 3-Methylsalicylate + 2 H+ + NADH  (cytosol)
   Genes: WP_012342578.1 or CLK_RS15775

34. 1-Naphthaldehyde: NAD+ Oxidoreductase
   1-Naphthaldehyde + H2O + NAD+ ⇌ alpha-Naphthoic acid + 2 H+ + NADH  (cytosol)
   Genes: WP_012342578.1 or CLK_RS15775

35. 2-Naphthaldehyde: NAD+ Oxidoreductase
   2-Naphthaldehyde + H2O + NAD+ ⇌ beta-Naphthoic acid + 2 H+ + NADH  (cytosol)
   Genes: WP_012342578.1 or CLK_RS15775

36. 6-oxocyclohex-1-ene-1-carbonyl-CoA hydrolase (decyclizing)
   6-Ketoxycyclohex-1-ene-1-carboxyl-CoA + 2 H2O ⇌ 3-Hydroxypimelyl-CoA + H+  (cytosol)
   Genes: CLK_RS05110

37. 6-Oxo-2-hydroxy-7-(4-chlorophenyl)-3,8,8-trichloroocta-2E,4E,7E-trienoate hydrolase
   6-Oxo-2-hydroxy-7-(4-chlorophenyl)-3,8,8-trichloroocta-2E,4E,7E- trienoate + H2O ⇌ 2-(4-Chlorophenyl)-3,3-dichloropropenoate + H+ + 2-Hydroxy-3-chloropenta-2,4-dienoate  (cytosol)
   Genes: CLK_RS05110

38. Penicillin hydrolase
   H2O + Penicillin ⇌ H+ + Penicilloic acid  (cytosol)
   Genes: CLK_RS04275 or CLK_RS01520

39. 2,3,4,4,6-pentahydroxychalcone:oxygen oxidoreductase
   Eriodictyol chalcone + O2 ⇌ Bracteatin + H2O  (cytosol)
   Genes: WP_046665153.1

40. 2,3,4,4,6-pentahydroxychalcone:oxygen oxidoreductase
   2 Eriodictyol chalcone + O2 ⇌ 2 Aureusidin + 2 H2O  (cytosol)
   Genes: WP_046665153.1

41. 2,4,4,6-tetrahydroxychalcone:oxygen oxidoreductase
   Isosalipurpol + O2 ⇌ Aureusidin + H2O  (cytosol)
   Genes: WP_046665153.1

42. Penicillin G Hydrolase
   H2O + Penicillin G → Benzylpenicilloic acid + H+  (cytosol)
   Genes: CLK_RS04275 or CLK_RS01520

43. Paraoxon Hydrolase
   H2O + Paraoxon ⇌ 4-nitrophenolate + Diethylphosphoric acid + H+  (cytosol)
   Genes: CLK_RS20255

44. Parathion Hydrolase
   H2O + Parathion ⇌ 4-nitrophenolate + Diethylthiophosphoric acid + H+  (cytosol)
   Genes: CLK_RS20255

45. 2-phenyl-1,3-propanediol monocarbamate:NAD+ oxidoreductase
   2-Phenyl-1,3-propanediol monocarbamate + NAD+ ⇌ 3-Carbamoyl-2-phenylpropionaldehyde + H+ + NADH  (cytosol)
   Genes: WP_012344197.1 or CLK_RS01925 or WP_012343158.1

46. 2,3,4,4,6-peptahydroxychalcone 4-O-glucoside:oxygen oxidoreductase
   O2 + 2 2,3,4,4,6-Peptahydroxychalcone 4-O-glucoside ⇌ 2 Aureusidin 6-O-glucoside + 2 H2O  (cytosol)
   Genes: WP_046665153.1

47. 2,4,4,6-tetrahydroxychalcone 4-O-glucoside:oxygen oxidoreductase
   O2 + 2,4,4,6-Tetrahydroxychalcone 4-O-glucoside ⇌ Aureusidin 6-O-glucoside + H2O  (cytosol)
   Genes: WP_046665153.1

48. 2,3,4,4,6-peptahydroxychalcone 4-O-glucoside:oxygen oxidoreductase
   O2 + 2,3,4,4,6-Peptahydroxychalcone 4-O-glucoside ⇌ Bracteatin 6-O-glucoside + H2O  (cytosol)
   Genes: WP_046665153.1

49. Styrene-oxide isomerase
   Styrene oxide ⇌ phenylacetaldehyde  (cytosol)
   Genes: WP_012344083.1

50. trans-3-Chloro-2-propene-1-ol:NAD+ oxidoreductase
   NAD+ + trans-3-Chloro-2-propene-1-ol ⇌ H+ + NADH + trans-3-Chloroallyl aldehyde  (cytosol)
   Genes: WP_012343158.1 or CLK_RS01925 or WP_012344197.1

51. 6-thioinosine 5-monophosphate:NAD+ oxidoreductase
   6-Thioinosine 5-monophosphate + H2O + NAD+ ⇌ 6-Thioxanthine 5-monophosphate + H+ + NADH  (cytosol)
   Genes: WP_012342521.1

52. ATP:viomycin O-phosphotransferase
   ATP + Viomycin ⇌ ADP + H+ + O-Phosphoviomycin  (cytosol)
   Genes: WP_003358036.1 or CLK_RS14690

Subsystem: Xenobiotics metabolism